1D-myo-inositol hexakisphosphate biosynthesis V (from Ins(1,3,4)P3)

Organism: Rosa chinensis
Source: RchinensisCyc enzyme list, placed on PMN pathways by enzyme name (computationally predicted pathway/genome database)

Steps:
1. D-myo-inositol (1,3,4)-trisphosphate + ATP => H+ + D-myo-inositol (1,3,4,6)-tetrakisphosphate + ADP (EC 2.7.1.159; 2.7.1.133-RXN)
   enzyme: inositol 1,3,4-triphosphate 6 kinase, encoded by RcHm_v2.0_Chr7g0210271, RcHm_v2.0_Chr2g0084491, RcHm_v2.0_Chr6g0247961, RcHm_v2.0_Chr7g0232171
2. D-myo-inositol (1,3,4,6)-tetrakisphosphate + ATP => H+ + D-myo-inositol 1,3,4,5,6-pentakisphosphate + ADP (EC 2.7.1.140; 2.7.1.140-RXN)
   no enzyme is linked to this step in the database
3. D-myo-inositol (1,3,4)-trisphosphate + ATP => H+ + D-myo-inositol (1,3,4,5)-tetrakisphosphate + ADP (EC 2.7.1.159; 2.7.1.139-RXN)
   enzyme: myo-inositol polyphosphate kinase, encoded by RcHm_v2.0_Chr7g0210271, RcHm_v2.0_Chr2g0084491, RcHm_v2.0_Chr6g0247961, RcHm_v2.0_Chr7g0232171
4. D-myo-inositol (1,3,4,5)-tetrakisphosphate + ATP => H+ + D-myo-inositol 1,3,4,5,6-pentakisphosphate + ADP (EC 2.7.1.151; RXN-7184)
   no enzyme is linked to this step in the database
5. ATP + D-myo-inositol 1,3,4,5,6-pentakisphosphate => ADP + phytate + H+ (EC 2.7.1.158; RXN-7163)
   enzyme: inositol-1,3,4,5,6-pentakisphosphate 2-kinase, encoded by RcHm_v2.0_Chr7g0210271, RcHm_v2.0_Chr1g0384451, RcHm_v2.0_Chr6g0301531
   follows step 2

Genes (6): RcHm_v2.0_Chr7g0210271, RcHm_v2.0_Chr2g0084491, RcHm_v2.0_Chr6g0247961, RcHm_v2.0_Chr7g0232171, RcHm_v2.0_Chr1g0384451, RcHm_v2.0_Chr6g0301531

Identifier: PWY-6554
Synonyms: phytate biosynthesis
Pathway class: Phytate Biosynthesis
Linked pathways: phytate -> inositol diphosphates biosynthesis
Evidence in the reference record: computational

Summary (from the reference record of this pathway):
Summary from MetaCyc: General Background 1D-myo-inositol 1,2,3,4,5,6-hexakisphosphate (phytate, phytic acid) is one of the most prevalent forms of phosphorylated inositols in the eukaryotic cell, with a total concentration of 15-100 μM [PMID 3426614, 1684044, 8435066]. It's cellular distribution is not completely known - some of it is soluble, some is "wall-papered" around membranes, while some is bound to proteins [PMID 9838040]. In plant seeds, large amount of phytate are complexed with cations and deposited as globular inclusions in membrane-bound storage bodies [PMID 15700415]. The compound has been proposed to have a number of signaling roles, including regulation of insulin exocytosis [PMID 9114007], regulation of nuclear mRNA export [PMID 10390371, 10683435], binding of the clathrin assembly proteins AP2 and AP3 [PMID 1849645, 1371119], inhibition of clathrin cage assembly [PMID 7814377, 7829485], and inhibition of serine and threonine protein phosphatases that are thought to regulate L-type Ca2+ channels [PMID 9334307]. About This Pathway In plant cells phytate serves as a storage form of myo-inositol, phosphate and mineral nutrients for utilization during seed germination and seedling growth. It is deposited within single-membrane storage organelles referred to as protein bodies and is usually present as mixed complexes with different cations, including K+, Mg2+, Ca2+, Fe2+, and Zn2+, known as phytin [PMID 11590064, 8744268]. Although phytin only makes up about 1% of the seed weight, it may contain up to 80% of the total seed phosphorus [PMID 15700415]. Phytate is also present in other plant tissues and organs such as pollen, roots, tuber and turions in smaller quantities [PMID 14568069]. One phytate biosynthetic pathway found in plants proceeds from D-myo-inositol (1,4,5)-trisphosphate (produced by phospholipase C) as described in 1D-myo-inositol hexakisphosphate biosynthesis I (from Ins(1,4,5)P3) by a series of successive phosphorylations carried out by only two enzymes. A second, indirect pathway, has been suggested to occur via D-myo-inositol (1,3,4)-trisphosphate. The pathway is indirect because D-myo-inositol (1,3,4)-trisphosphate itself is produced from D-myo-inositol (1,4,5)-trisphosphate (see D-myo-inositol (1,3,4)-trisphosphate biosynthesis). However, once formed, D-myo-inositol (1,3,4)-trisphosphate can be phosphorylated by inositol-tetrakisphosphate 1-kinase [multifunctional] (AT5G16760.1), an enzyme that does not recognize D-myo-inositol (1,4,5)-trisphosphate as substrate [PMID 14568069]. The products of AT5G16760.1 are then phosphorylated further by the same enzymes used in 1D-myo-inositol hexakisphosphate biosynthesis I (from Ins(1,4,5)P3).
